Vancomycin resistance - Acinetobacter ursingii
KEGG pathway aug01502
Organism: Acinetobacter ursingii (Prokaryotes > Bacteria > other Gammaproteobacteria > Acinetobacter)
The steps and any description are KEGG's general ones. This genome's genes are matched to them by orthology.
Only part of this genome's gene assignments is listed here.
Class: Human Diseases > Drug resistance: antimicrobial

## Genes
URS_1347: phospho-N-acetylmuramoyl-pentapeptide-transferase [K01000; EC 2.7.8.13]
URS_1222: alanine racemase [K01775; EC 5.1.1.1]
URS_2535: alanine racemase [K01775; EC 5.1.1.1]
URS_0957: D-alanine--D-alanine ligase [K01921; EC 6.3.2.4]
URS_1346: UDP-N-acetylmuramoylalanyl-D-glutamyl-2,6-diaminopimelate--D-alanyl-D-alanine ligase [K01929; EC 6.3.2.10]
URS_0959: UDP-N-acetylglucosamine--N-acetylmuramyl-(pentapeptide) pyrophosphoryl-undecaprenol N-acetylglucosamine transferase [K02563; EC 2.4.1.227]
